MapMan bin: nucleotide metabolism > synthesis > pyrimidines
Species: Eucalyptus grandis
Database: MapMan bin assignment (MapMan 3, Phytozome 201)
Identifier: 23.1.1.1004
Parent bin: nucleotide metabolism > synthesis > pyrimidine

Genes assigned to this bin (1):
- adp
